Fatty acid synthesis in Desulfovibrio desulfuricans subsp desulfuricans str G20
Subsystem of AGORA2 Desulfovibrio desulfuricans subsp desulfuricans str G20, a genome-scale metabolic model of Desulfovibrio desulfuricans subsp desulfuricans str G20, version 2.01. It holds 102 reactions and 8 genes.

- 2-methylpropionyl-ACP,isobutyryl-ACP + H+ + Malonyl-[acyl-carrier protein] -> 4-methyl-3-oxo-pentanoyl-ACP + acyl carrier protein + CO2 in the cytosol. 2-methylpropionyl-ACPmalonyl-[acyl-carrier-protein] C-acyltransferase (decarboxylating) (EC 2.3.1.41), encoded by DDE_RS11190 and (DDE_RS12260 or DDE_RS11205).
- 4-methyl-3-oxo-pentanoyl-ACP + H+ + NADPH <-> 4-methyl-3-hydroxy-pentanoyl-ACP + NADP+ in the cytosol. 4-methyl-3-oxo-pentanoyl-ACPNADP+ oxidoreductase (EC 1.1.1.100), encoded by DDE_RS11195.
- acyl carrier protein + ATP + laurate -> AMP + Dodecanoyl-ACP (n-C12:0ACP) + Diphosphate in the cytosol. acyl-[acyl-carrier-protein] synthetase  (n-C12:0) (EC 6.2.1.20), no gene assigned.
- Dodecanoyl-ACP (n-C12:0ACP) + H+ + Malonyl-[acyl-carrier protein] -> 3-Oxotetradecanoyl-[acyl-carrier protein] + acyl carrier protein + CO2 in the cytosol. 3-oxoacyl-[acyl-carrier-protein] synthase (n-C14:0) (EC 2.3.1.41), encoded by DDE_RS11190 and (DDE_RS12260 or DDE_RS11205).
- 3-Oxotetradecanoyl-[acyl-carrier protein] + H+ + NADPH <-> (R)-3-Hydroxytetradecanoyl-[acyl-carrier protein] + NADP+ in the cytosol. 3-oxoacyl-[acyl-carrier-protein] reductase (n-C14:0) (EC 1.1.1.100), encoded by DDE_RS11195.
- 3-methylbutanoyl-ACP,isovaleryl-ACP + H+ + Malonyl-[acyl-carrier protein] -> 5-methyl-3-oxo-hexanoyl-ACP + acyl carrier protein + CO2 in the cytosol. 3-methylbutanoyl-ACPmalonyl-[acyl-carrier-protein] C-acyltransferase (decarboxylating) (EC 2.3.1.41), encoded by DDE_RS11190 and (DDE_RS11205 or DDE_RS12260).
- 5-methyl-3-oxo-hexanoyl-ACP + H+ + NADPH <-> 5-methyl-3-hydroxy-hexanoyl-ACP + NADP+ in the cytosol. 5-methyl-3-oxo-hexanoyl-ACPNADP+ oxidoreductase (EC 1.1.1.100), encoded by DDE_RS11195.
- 5-methyl-3-hydroxy-hexanoyl-ACP -> 5-methyl-trans-hex-2-enoyl-ACP + H2O in the cytosol. 5-methyl-3-hydroxy-hexanoyl-ACP hydro-lyase (EC 4.2.1.59), no gene assigned.
- 5-methyl-trans-hex-2-enoyl-ACP + H+ + NADH -> 5-methyl-hexanoyl-ACP + NAD+ in the cytosol. 5-methyl-trans-hex-2-enoyl-ACPNAD+ oxidoreductase (A-specific) (EC 1.3.1.9), encoded by DDE_RS04555.
- 5-methyl-hexanoyl-ACP + H+ + Malonyl-[acyl-carrier protein] -> 7-methyl-3-oxo-octanoyl-ACP + acyl carrier protein + CO2 in the cytosol. 5-methyl-hexanoyl-ACPmalonyl-[acyl-carrier-protein] C-acyltransferase (decarboxylating) (EC 2.3.1.41), encoded by (DDE_RS11205 or DDE_RS12260) and DDE_RS11190.
- 7-methyl-3-oxo-octanoyl-ACP + H+ + NADPH <-> 7-methyl-3-hydroxy-octanoyl-ACP + NADP+ in the cytosol. 7-methyl-3-oxo-octanoyl-ACPNADP+ oxidoreductase (EC 1.1.1.100), encoded by DDE_RS11195.
- 7-methyl-3-hydroxy-octanoyl-ACP -> 7-methyl-trans-oct-2-enoyl-ACP + H2O in the cytosol. 7-methyl-3-hydroxy-octanoyl-ACP hydro-lyase (EC 4.2.1.59), no gene assigned.
- 7-methyl-trans-oct-2-enoyl-ACP + H+ + NADH -> 7-methyl-octanoyl-ACP + NAD+ in the cytosol. 7-methyl-trans-oct-2-enoyl-ACPNAD+ oxidoreductase (A-specific) (EC 1.3.1.9), encoded by DDE_RS04555.
- 7-methyl-octanoyl-ACP + H+ + Malonyl-[acyl-carrier protein] -> 9-methyl-3-oxo-decanoyl-ACP + acyl carrier protein + CO2 in the cytosol. 7-methyl-octanoyl-ACPmalonyl-[acyl-carrier-protein] C-acyltransferase (decarboxylating) (EC 2.3.1.41), encoded by DDE_RS11190 and (DDE_RS11205 or DDE_RS12260).
- 9-methyl-3-oxo-decanoyl-ACP + H+ + NADPH <-> 9-methyl-3-hydroxy-decanoyl-ACP + NADP+ in the cytosol. 9-methyl-3-oxo-decanoyl-ACPNADP+ oxidoreductase (EC 1.1.1.100), encoded by DDE_RS11195.
- 9-methyl-3-hydroxy-decanoyl-ACP -> 9-methyl-trans-dec-2-enoyl-ACP + H2O in the cytosol. 9-methyl-3-hydroxy-decanoyl-ACP hydro-lyase (EC 4.2.1.59), no gene assigned.
- 9-methyl-trans-dec-2-enoyl-ACP + H+ + NADH -> 9-methyl-decanoyl-ACP + NAD+ in the cytosol. 9-methyl-trans-dec-2-enoyl-ACPNAD+ oxidoreductase (A-specific) (EC 1.3.1.9), encoded by DDE_RS04555.
- 9-methyl-decanoyl-ACP + H+ + Malonyl-[acyl-carrier protein] -> 11-methyl-3-oxo-dodecanoyl-ACP + acyl carrier protein + CO2 in the cytosol. 9-methyl-decanoyl-ACPmalonyl-[acyl-carrier-protein] C-acyltransferase (decarboxylating) (EC 2.3.1.41), encoded by DDE_RS11190 and (DDE_RS12260 or DDE_RS11205).
- 11-methyl-3-oxo-dodecanoyl-ACP + H+ + NADPH <-> 11-methyl-3-hydroxy-dodecanoyl-ACP + NADP+ in the cytosol. 11-methyl-3-oxo-dodecanoyl-ACPNADP+ oxidoreductase (EC 1.1.1.100), encoded by DDE_RS11195.
- 11-methyl-3-hydroxy-dodecanoyl-ACP -> 11-methyl-trans-dodec-2-enoyl-ACP + H2O in the cytosol. 11-methyl-3-hydroxy-dodecanoyl-ACP hydro-lyase (EC 4.2.1.59), no gene assigned.
- 11-methyl-trans-dodec-2-enoyl-ACP + H+ + NADH -> 11-methyl-dodecanoyl-ACP + NAD+ in the cytosol. 11-methyl-trans-dodec-2-enoyl-ACPNAD+ oxidoreductase (A-specific) (EC 1.3.1.9), encoded by DDE_RS04555.
- 11-methyl-dodecanoyl-ACP + H+ + Malonyl-[acyl-carrier protein] -> 13-methyl-3-oxo-tetra-decanoyl-ACP + acyl carrier protein + CO2 in the cytosol. 11-methyl-dodecanoyl-ACPmalonyl-[acyl-carrier-protein] C-acyltransferase (decarboxylating) (EC 2.3.1.41), encoded by (DDE_RS11205 or DDE_RS12260) and DDE_RS11190.
- 13-methyl-3-oxo-tetra-decanoyl-ACP + H+ + NADPH <-> 13-methyl-3-hydroxy-tetra-decanoyl-ACP + NADP+ in the cytosol. 13-methyl-3-oxo-tetra-decanoyl-ACPNADP+ oxidoreductase (EC 1.1.1.100), encoded by DDE_RS11195.
- 13-methyl-3-hydroxy-tetra-decanoyl-ACP -> 13-methyl-trans-tetra-dec-2-enoyl-ACP + H2O in the cytosol. 13-methyl-3-hydroxy-tetra-decanoyl-ACP hydro-lyase (EC 4.2.1.59), no gene assigned.
- 13-methyl-trans-tetra-dec-2-enoyl-ACP + H+ + NADH -> 13-methyl-tetra-decanoyl-ACP + NAD+ in the cytosol. 13-methyl-trans-tetra-dec-2-enoyl-ACPNAD+ oxidoreductase (A-specific) (EC 1.3.1.9), encoded by DDE_RS04555.
- 13-methyl-tetra-decanoyl-ACP + H+ + Malonyl-[acyl-carrier protein] -> 15-methyl-3-oxo-hexa-decanoyl-ACP + acyl carrier protein + CO2 in the cytosol. 13-methyl-tetra-decanoyl-ACPmalonyl-[acyl-carrier-protein] C-acyltransferase (decarboxylating) (EC 2.3.1.41), encoded by DDE_RS11190 and (DDE_RS11205 or DDE_RS12260).
- 15-methyl-3-oxo-hexa-decanoyl-ACP + H+ + NADPH <-> 15-methyl-3-hydroxy-hexa-decanoyl-ACP + NADP+ in the cytosol. 15-methyl-3-oxo-hexa-decanoyl-ACPNADP+ oxidoreductase (EC 1.1.1.100), encoded by DDE_RS11195.
- 15-methyl-3-hydroxy-hexa-decanoyl-ACP -> 15-methyl-trans-hexa-dec-2-enoyl-ACP + H2O in the cytosol. 15-methyl-3-hydroxy-hexa-decanoyl-ACP hydro-lyase (EC 4.2.1.59), no gene assigned.
- 15-methyl-trans-hexa-dec-2-enoyl-ACP + H+ + NADH -> 15-methyl-hexa-decanoyl-ACP + NAD+ in the cytosol. 15-methyl-trans-hexa-dec-2-enoyl-ACPNAD+ oxidoreductase (A-specific) (EC 1.3.1.9), encoded by DDE_RS04555.
- 2-methylbutanoyl-ACP,2-methylbutyryl-ACP + H+ + Malonyl-[acyl-carrier protein] -> 4-methyl-3-oxo-hexanoyl-ACP + acyl carrier protein + CO2 in the cytosol. 4-methyl-3-oxo-hexanoyl-ACPmalonyl-[acyl-carrier-protein] C-acyltransferase (decarboxylating) (EC 2.3.1.41), encoded by (DDE_RS12260 or DDE_RS11205) and DDE_RS11190.
- 4-methyl-3-oxo-hexanoyl-ACP + H+ + NADPH <-> 4-methyl-3-hydroxy-hexanoyl-ACP + NADP+ in the cytosol. 4-methyl-3-oxo-hexanoyl-ACPNADP+ oxidoreductase (EC 1.1.1.100), encoded by DDE_RS11195.
- 4-methyl-3-hydroxy-hexanoyl-ACP -> 4-methyl-trans-hex-2-enoyl-ACP + H2O in the cytosol. 4-methyl-3-hydroxy-hexanoyl-ACP hydro-lyase (EC 4.2.1.59), no gene assigned.
- 4-methyl-trans-hex-2-enoyl-ACP + H+ + NADH -> 4-methyl-hexanoyl-ACP + NAD+ in the cytosol. 4-methyl-trans-hex-2-enoyl-ACPNAD+ oxidoreductase (A-specific) (EC 1.3.1.9), encoded by DDE_RS04555.
- 4-methyl-hexanoyl-ACP + H+ + Malonyl-[acyl-carrier protein] -> 6-methyl-3-oxo-octanoyl-ACP + acyl carrier protein + CO2 in the cytosol. 4-methyl-hexanoyl-ACPmalonyl-[acyl-carrier-protein] C-acyltransferase (decarboxylating) (EC 2.3.1.41), encoded by (DDE_RS11205 or DDE_RS12260) and DDE_RS11190.
- 6-methyl-3-oxo-octanoyl-ACP + H+ + NADPH <-> 6-methyl-3-hydroxy-octanoyl-ACP + NADP+ in the cytosol. 6-methyl-3-oxo-octanoyl-ACPNADP+ oxidoreductase (EC 1.1.1.100), encoded by DDE_RS11195.
- 6-methyl-3-hydroxy-octanoyl-ACP -> 6-methyl-trans-oct-2-enoyl-ACP + H2O in the cytosol. 6-methyl-3-hydroxy-octanoyl-ACP hydro-lyase (EC 4.2.1.59), no gene assigned.
- 6-methyl-trans-oct-2-enoyl-ACP + H+ + NADH -> 6-methyl-octanoyl-ACP + NAD+ in the cytosol. 6-methyl-trans-oct-2-enoyl-ACPNAD+ oxidoreductase (A-specific) (EC 1.3.1.9), encoded by DDE_RS04555.
- 6-methyl-octanoyl-ACP + H+ + Malonyl-[acyl-carrier protein] -> 8-methyl-3-oxo-decanoyl-ACP + acyl carrier protein + CO2 in the cytosol. 6-methyl-octanoyl-ACPmalonyl-[acyl-carrier-protein] C-acyltransferase (decarboxylating) (EC 2.3.1.41), encoded by DDE_RS11190 and (DDE_RS11205 or DDE_RS12260).
- 8-methyl-3-oxo-decanoyl-ACP + H+ + NADPH <-> 8-methyl-3-hydroxy-decanoyl-ACP + NADP+ in the cytosol. 8-methyl-3-oxo-decanoyl-ACPNADP+ oxidoreductase (EC 1.1.1.100), encoded by DDE_RS11195.
- 8-methyl-3-hydroxy-decanoyl-ACP -> 8-methyl-trans-dec-2-enoyl-ACP + H2O in the cytosol. 8-methyl-3-hydroxy-decanoyl-ACP hydro-lyase (EC 4.2.1.59), no gene assigned.
- 8-methyl-trans-dec-2-enoyl-ACP + H+ + NADH -> 8-methyl-decanoyl-ACP + NAD+ in the cytosol. 8-methyl-trans-dec-2-enoyl-ACPNAD+ oxidoreductase (A-specific) (EC 1.3.1.9), encoded by DDE_RS04555.
- 8-methyl-decanoyl-ACP + H+ + Malonyl-[acyl-carrier protein] -> 10-methyl-3-oxo-dodecanoyl-ACP + acyl carrier protein + CO2 in the cytosol. 8-methyl-decanoyl-ACPmalonyl-[acyl-carrier-protein] C-acyltransferase (decarboxylating) (EC 2.3.1.41), encoded by DDE_RS11190 and (DDE_RS12260 or DDE_RS11205).
- 10-methyl-3-oxo-dodecanoyl-ACP + H+ + NADPH <-> 10-methyl-3-hydroxy-dodecanoyl-ACP + NADP+ in the cytosol. 10-methyl-3-oxo-dodecanoyl-ACPNADP+ oxidoreductase (EC 1.1.1.100), encoded by DDE_RS11195.
- 10-methyl-3-hydroxy-dodecanoyl-ACP -> 10-methyl-trans-dodec-2-enoyl-ACP + H2O in the cytosol. 10-methyl-3-hydroxy-dodecanoyl-ACP hydro-lyase (EC 4.2.1.59), no gene assigned.
- 10-methyl-trans-dodec-2-enoyl-ACP + H+ + NADH -> 10-methyl-dodecanoyl-ACP + NAD+ in the cytosol. 10-methyl-trans-dodec-2-enoyl-ACPNAD+ oxidoreductase (A-specific) (EC 1.3.1.9), encoded by DDE_RS04555.
- 10-methyl-dodecanoyl-ACP + H+ + Malonyl-[acyl-carrier protein] -> 12-methyl-3-oxo-tetra-decanoyl-ACP + acyl carrier protein + CO2 in the cytosol. 10-methyl-dodecanoyl-ACPmalonyl-[acyl-carrier-protein] C-acyltransferase (decarboxylating) (EC 2.3.1.41), encoded by (DDE_RS11205 or DDE_RS12260) and DDE_RS11190.
- 12-methyl-3-oxo-tetra-decanoyl-ACP + H+ + NADPH <-> 12-methyl-3-hydroxy-tetra-decanoyl-ACP + NADP+ in the cytosol. 12-methyl-3-oxo-tetra-decanoyl-ACPNADP+ oxidoreductase (EC 1.1.1.100), encoded by DDE_RS11195.
- 12-methyl-3-hydroxy-tetra-decanoyl-ACP -> 12-methyl-trans-tetra-dec-2-enoyl-ACP + H2O in the cytosol. 12-methyl-3-hydroxy-tetra-decanoyl-ACP hydro-lyase (EC 4.2.1.59), no gene assigned.
- 12-methyl-trans-tetra-dec-2-enoyl-ACP + H+ + NADH -> 12-methyl-tetra-decanoyl-ACP + NAD+ in the cytosol. 12-methyl-trans-tetra-dec-2-enoyl-ACPNAD+ oxidoreductase (A-specific) (EC 1.3.1.9), encoded by DDE_RS04555.
- 12-methyl-tetra-decanoyl-ACP + H+ + Malonyl-[acyl-carrier protein] -> 14-methyl-3-oxo-hexa-decanoyl-ACP + acyl carrier protein + CO2 in the cytosol. 12-methyl-tetra-decanoyl-ACPmalonyl-[acyl-carrier-protein] C-acyltransferase (decarboxylating) (EC 2.3.1.41), encoded by DDE_RS11190 and (DDE_RS11205 or DDE_RS12260).
- 14-methyl-3-oxo-hexa-decanoyl-ACP + H+ + NADPH <-> 14-methyl-3-hydroxy-hexa-decanoyl-ACP + NADP+ in the cytosol. 14-methyl-3-oxo-hexa-decanoyl-ACPNADP+ oxidoreductase (EC 1.1.1.100), encoded by DDE_RS11195.
- 14-methyl-3-hydroxy-hexa-decanoyl-ACP -> 14-methyl-trans-hexa-dec-2-enoyl-ACP + H2O in the cytosol. 14-methyl-3-hydroxy-hexa-decanoyl-ACP hydro-lyase (EC 4.2.1.59), no gene assigned.
- 14-methyl-trans-hexa-dec-2-enoyl-ACP + H+ + NADH -> 14-methyl-hexa-decanoyl-ACP + NAD+ in the cytosol. 14-methyl-trans-hexa-dec-2-enoyl-ACPNAD+ oxidoreductase (A-specific) (EC 1.3.1.9), encoded by DDE_RS04555.
- H+ + NADH + trans-Dec-2-enoyl-[acyl-carrier protein] -> Decanoyl-ACP (n-C10:0ACP) + NAD+ in the cytosol. enoyl-[acyl-carrier-protein] reductase (NADH) (n-C10:0) (EC 1.3.1.9), encoded by DDE_RS04555.
- Decanoyl-ACP (n-C10:0ACP) + H+ + Malonyl-[acyl-carrier protein] -> 3-Oxododecanoyl-[acyl-carrier protein] + acyl carrier protein + CO2 in the cytosol. 3-oxoacyl-[acyl-carrier-protein] synthase (n-C12:0) (EC 2.3.1.41), encoded by (DDE_RS12260 or DDE_RS11205) and DDE_RS11190.
- 3-Oxododecanoyl-[acyl-carrier protein] + H+ + NADPH <-> (R)-3-Hydroxydodecanoyl-[acyl-carrier protein] + NADP+ in the cytosol. 3-oxoacyl-[acyl-carrier-protein] reductase (n-C12:0) (EC 1.1.1.100), encoded by DDE_RS11195.
- 10-methyl-trans-undec-2-enoyl-ACP + H+ + NADH -> 10-methyl-undecanoyl-ACP + NAD+ in the cytosol. 10-methyl-trans-undec-2-enoyl-ACPNAD+ oxidoreductase (A-specific) (EC 1.3.1.9), encoded by DDE_RS04555.
- 10-methyl-undecanoyl-ACP + H+ + Malonyl-[acyl-carrier protein] -> 12-methyl-3-oxo-tridecanoyl-ACP + acyl carrier protein + CO2 in the cytosol. 10-methyl-undecanoyl-ACPmalonyl-[acyl-carrier-protein] C-acyltransferase (decarboxylating) (EC 2.3.1.41), encoded by (DDE_RS12260 or DDE_RS11205) and DDE_RS11190.
- 12-methyl-3-oxo-tridecanoyl-ACP + H+ + NADPH <-> 12-methyl-3-hydroxy-tridecanoyl-ACP + NADP+ in the cytosol. 12-methyl-3-oxo-tridecanoyl-ACPNADP+ oxidoreductase (EC 1.1.1.100), encoded by DDE_RS11195.
- H+ + NADH + trans-Dodec-2-enoyl-[acyl-carrier protein] -> Dodecanoyl-ACP (n-C12:0ACP) + NAD+ in the cytosol. enoyl-[acyl-carrier-protein] reductase (NADH) (n-C12:0) (EC 1.3.1.9), encoded by DDE_RS04555.
- 12-methyl-trans-tridec-2-enoyl-ACP + H+ + NADH -> 12-methyl-tridecanoyl-ACP + NAD+ in the cytosol. 12-methyl-trans-tridec-2-enoyl-ACPNAD+ oxidoreductase (A-specific) (EC 1.3.1.9), encoded by DDE_RS04555.
- 12-methyl-tridecanoyl-ACP + H+ + Malonyl-[acyl-carrier protein] -> 14-methyl-3-oxo-pentadecanoyl-ACP + acyl carrier protein + CO2 in the cytosol. 12-methyl-tridecanoyl-ACPmalonyl-[acyl-carrier-protein] C-acyltransferase (decarboxylating) (EC 2.3.1.41), encoded by (DDE_RS12260 or DDE_RS11205) and DDE_RS11190.
- 14-methyl-3-oxo-pentadecanoyl-ACP + H+ + NADPH <-> 14-methyl-3-hydroxy-pentadecanoyl-ACP + NADP+ in the cytosol. 14-methyl-3-oxo-pentadecanoyl-ACPNADP+ oxidoreductase (EC 1.1.1.100), encoded by DDE_RS11195.
- H+ + NADH + trans-Tetradec-2-enoyl-[acyl-carrier protein] -> Myristoyl-ACP (n-C14:0ACP) + NAD+ in the cytosol. enoyl-[acyl-carrier-protein] reductase (NADH) (n-C14:0) (EC 1.3.1.9), encoded by DDE_RS04555.
- H+ + Malonyl-[acyl-carrier protein] + Myristoyl-ACP (n-C14:0ACP) -> 3-Oxohexadecanoyl-[acyl-carrier protein] + acyl carrier protein + CO2 in the cytosol. 3-oxoacyl-[acyl-carrier-protein] synthase (n-C16:0) (EC 2.3.1.41), encoded by DDE_RS11190 and (DDE_RS11205 or DDE_RS12260).
- 3-Oxohexadecanoyl-[acyl-carrier protein] + H+ + NADPH <-> R-3-hydroxypalmitoyl-[acyl-carrier protein] + NADP+ in the cytosol. 3-oxoacyl-[acyl-carrier-protein] reductase (n-C16:0) (EC 1.1.1.100), encoded by DDE_RS11195.
- 14-methyl-trans-pentadec-2-enoyl-ACP + H+ + NADH -> 14-methyl-pentadecanoyl-ACP + NAD+ in the cytosol. 14-methyl-trans-pentadec-2-enoyl-ACPNAD+ oxidoreductase (A-specific) (EC 1.3.1.9), encoded by DDE_RS04555.
- H+ + NADH + trans-Hexadec-2-enoyl-[acyl-carrier protein] -> NAD+ + Palmitoyl-ACP (n-C16:0ACP) in the cytosol. enoyl-[acyl-carrier-protein] reductase (NADH) (n-C16:0) (EC 1.3.1.9), encoded by DDE_RS04555.
- H+ + Malonyl-[acyl-carrier protein] + Palmitoyl-ACP (n-C16:0ACP) -> 3-Oxooctadecanoyl-[acyl-carrier protein] + acyl carrier protein + CO2 in the cytosol. 3-oxoacyl-[acyl-carrier-protein] synthase (n-C18:0) (EC 2.3.1.41), encoded by DDE_RS11190 and (DDE_RS12260 or DDE_RS11205).
- 3-Oxooctadecanoyl-[acyl-carrier protein] + H+ + NADPH <-> (R)-3-Hydroxyoctadecanoyl-[acyl-carrier protein] + NADP+ in the cytosol. 3-oxoacyl-[acyl-carrier-protein] reductase (n-C18:0) (EC 1.1.1.100), encoded by DDE_RS11195.
- H+ + NADH + trans-octadec-2-enoyl-[acyl-carrier protein] -> NAD+ + Octadecanoyl-ACP (n-C18:0ACP) in the cytosol. enoyl-[acyl-carrier-protein] reductase (NADH) (n-C18:0) (EC 1.3.1.9), encoded by DDE_RS04555.
- But-2-enoyl-[acyl-carrier protein] + H+ + NADH -> Butyryl-ACP (n-C4:0ACP) + NAD+ in the cytosol. enoyl-[acyl-carrier-protein] reductase (NADH) (n-C4:0) (EC 1.3.1.9), encoded by DDE_RS04555.
- Butyryl-ACP (n-C4:0ACP) + H+ + Malonyl-[acyl-carrier protein] -> 3-Oxohexanoyl-[acyl-carrier protein] + acyl carrier protein + CO2 in the cytosol. 3-oxoacyl-[acyl-carrier-protein] synthase (n-C6:0) (EC 2.3.1.41), encoded by DDE_RS11190 and (DDE_RS12260 or DDE_RS11205).
- 3-Oxohexanoyl-[acyl-carrier protein] + H+ + NADPH <-> (R)-3-Hydroxyhexanoyl-[acyl-carrier protein] + NADP+ in the cytosol. 3-oxoacyl-[acyl-carrier-protein] reductase (n-C6:0) (EC 1.1.1.100), encoded by DDE_RS11195.
- 4-methyl-trans-pent-2-enoyl-ACP + H+ + NADH -> 4-methyl-pentanoyl-ACP + NAD+ in the cytosol. 4-methyl-trans-pent-2-enoyl-ACPNAD+ oxidoreductase (A-specific) (EC 1.3.1.9), encoded by DDE_RS04555.
- 4-methyl-pentanoyl-ACP + H+ + Malonyl-[acyl-carrier protein] -> 6-methyl-3-oxo-heptanoyl-ACP + acyl carrier protein + CO2 in the cytosol. 4-methyl-pentanoyl-ACPmalonyl-[acyl-carrier-protein] C-acyltransferase (decarboxylating) (EC 2.3.1.41), encoded by (DDE_RS11205 or DDE_RS12260) and DDE_RS11190.
- 6-methyl-3-oxo-heptanoyl-ACP + H+ + NADPH <-> 6-methyl-3-hydroxy-heptanoyl-ACP + NADP+ in the cytosol. 6-methyl-3-oxo-heptanoyl-ACPNADP+ oxidoreductase (EC 1.1.1.100), encoded by DDE_RS11195.
- H+ + NADH + trans-Hex-2-enoyl-[acyl-carrier protein] -> Hexanoyl-ACP (n-C6:0ACP) + NAD+ in the cytosol. enoyl-[acyl-carrier-protein] reductase (NADH) (n-C6:0) (EC 1.3.1.9), encoded by DDE_RS04555.
- H+ + Hexanoyl-ACP (n-C6:0ACP) + Malonyl-[acyl-carrier protein] -> 3-Oxooctanoyl-[acyl-carrier protein] + acyl carrier protein + CO2 in the cytosol. 3-oxoacyl-[acyl-carrier-protein] synthase (n-C8:0) (EC 2.3.1.41), encoded by DDE_RS11190 and (DDE_RS11205 or DDE_RS12260).
- 3-Oxooctanoyl-[acyl-carrier protein] + H+ + NADPH <-> (R)-3-Hydroxyoctanoyl-[acyl-carrier protein] + NADP+ in the cytosol. 3-oxoacyl-[acyl-carrier-protein] reductase (n-C8:0) (EC 1.1.1.100), encoded by DDE_RS11195.
- 6-methyl-trans-hept-2-enoyl-ACP + H+ + NADH -> 6-methyl-heptanoyl-ACP + NAD+ in the cytosol. 6-methyl-trans-hept-2-enoyl-ACPNAD+ oxidoreductase (A-specific) (EC 1.3.1.9), encoded by DDE_RS04555.
- 6-methyl-heptanoyl-ACP + H+ + Malonyl-[acyl-carrier protein] -> 8-methyl-3-oxo-nonanoyl-ACP + acyl carrier protein + CO2 in the cytosol. 6-methyl-heptanoyl-ACPmalonyl-[acyl-carrier-protein] C-acyltransferase (decarboxylating) (EC 2.3.1.41), encoded by DDE_RS11190 and (DDE_RS11205 or DDE_RS12260).
- 8-methyl-3-oxo-nonanoyl-ACP + H+ + NADPH <-> 8-methyl-3-hydroxy-nonanoyl-ACP + NADP+ in the cytosol. 8-methyl-3-oxo-nonanoyl-ACPNADP+ oxidoreductase (EC 1.1.1.100), encoded by DDE_RS11195.
- H+ + NADH + trans-Oct-2-enoyl-[acyl-carrier protein] -> NAD+ + Octanoyl-ACP (n-C8:0ACP) in the cytosol. enoyl-[acyl-carrier-protein] reductase (NADH) (n-C8:0) (EC 1.3.1.9), encoded by DDE_RS04555.
- H+ + Malonyl-[acyl-carrier protein] + Octanoyl-ACP (n-C8:0ACP) -> 3-Oxodecanoyl-[acyl-carrier protein] + acyl carrier protein + CO2 in the cytosol. 3-oxoacyl-[acyl-carrier-protein] synthase (n-C10:0) (EC 2.3.1.41), encoded by (DDE_RS12260 or DDE_RS11205) and DDE_RS11190.
- 3-Oxodecanoyl-[acyl-carrier protein] + H+ + NADPH <-> (R)-3-Hydroxydecanoyl-[acyl-carrier protein] + NADP+ in the cytosol. 3-oxoacyl-[acyl-carrier-protein] reductase (n-C10:0) (EC 1.1.1.100), encoded by DDE_RS11195.
- 8-methyl-trans-non-2-enoyl-ACP + H+ + NADH -> 8-methyl-nonanoyl-ACP + NAD+ in the cytosol. 8-methyl-trans-non-2-enoyl-ACPNAD+ oxidoreductase (A-specific) (EC 1.3.1.9), encoded by DDE_RS04555.
- 8-methyl-nonanoyl-ACP + H+ + Malonyl-[acyl-carrier protein] -> 10-methyl-3-oxo-undecanoyl-ACP + acyl carrier protein + CO2 in the cytosol. 8-methyl-nonanoyl-ACPmalonyl-[acyl-carrier-protein] C-acyltransferase (decarboxylating) (EC 2.3.1.41), encoded by (DDE_RS12260 or DDE_RS11205) and DDE_RS11190.
- 10-methyl-3-oxo-undecanoyl-ACP + H+ + NADPH <-> 10-methyl-3-hydroxy-undecanoyl-ACP + NADP+ in the cytosol. 10-methyl-3-oxo-undecanoyl-ACPNADP+ oxidoreductase (EC 1.1.1.100), encoded by DDE_RS11195.
- ATP + CoA + tetradecanoate (n-C14:0) -> AMP + Diphosphate + Tetradecanoyl-CoA (n-C14:0CoA) in the cytosol. Fatty-Acid- Coenzyme A Ligase (Tetradecanoate) (EC 6.2.1.3), encoded by DDE_RS07855 or DDE_RS00800 or DDE_RS02520.
- ATP + CoA + Hexadecanoate (n-C16:0) -> AMP + Palmitoyl-CoA (n-C16:0CoA) + Diphosphate in the cytosol. C160 Fatty Acid Activation (EC 6.2.1.3), encoded by DDE_RS07855 or DDE_RS02520 or DDE_RS00800.
- ATP + CoA + Hexadecenoate (n-C16:1) <-> AMP + Hexadecenoyl-CoA (n-C16:1CoA) + Diphosphate in the cytosol. Fatty-Acid- Coenzyme A Ligase (Hexadecenoate), encoded by DDE_RS07855 or DDE_RS02520 or DDE_RS00800.
- ATP + CoA + octadecanoate (n-C18:0) -> AMP + Diphosphate + Stearoyl-CoA (n-C18:0CoA) in the cytosol. C180 Fatty Acid Activation (EC 6.2.1.3), encoded by DDE_RS02520 or DDE_RS00800 or DDE_RS07855.
- ATP + CoA + octadecenoate (n-C18:1) -> AMP + Octadecenoyl-CoA (n-C18:1CoA) + Diphosphate in the cytosol. C181 Fatty Acid Activation (EC 6.2.1.3), encoded by DDE_RS07855 or DDE_RS00800 or DDE_RS02520.
- ATP + CoA + Fatty acid (Anteiso-C15:0) <-> fa4coa,Anteiso-C15:0 CoA Anteisopentadecanoyl-CoA + AMP + Diphosphate in the cytosol. fatty-acid--CoA ligase (ANTEISO15) (EC 6.2.1.3), encoded by DDE_RS07855 or DDE_RS02520 or DDE_RS00800.
- ATP + CoA + Fatty acid (Anteiso-C17:0) <-> fa12coa,Anteiso-C17:0 CoA Anteisoheptadecanoyl-CoA + AMP + Diphosphate in the cytosol. fatty-acid--CoA ligase (ANTEISO17) (EC 6.2.1.3), encoded by DDE_RS02520 or DDE_RS00800 or DDE_RS07855.
- ATP + CoA + Fatty acid (Iso-C14:0) <-> AMP + fa1coa,Iso-C14:0 CoA Isotetradecanoyl-CoA + Diphosphate in the cytosol. fatty-acid--CoA ligase (ISO14) (EC 6.2.1.3), encoded by DDE_RS07855 or DDE_RS02520 or DDE_RS00800.
- ATP + CoA + Fatty acid (Iso-C15:0) <-> AMP + fa3coa,Iso-C15:0 CoA Isopentadecanoyl-CoA + Diphosphate in the cytosol. fatty-acid--CoA ligase (ISO15) (EC 6.2.1.3), encoded by DDE_RS07855 or DDE_RS00800 or DDE_RS02520.
- ATP + CoA + Fatty acid (iso-C16:0) <-> AMP + fa6coa,Iso-C16:0 CoA Isohexadecanoyl-CoA + Diphosphate in the cytosol. fatty-acid--CoA ligase (ISO16) (EC 6.2.1.3), encoded by DDE_RS00800 or DDE_RS02520 or DDE_RS07855.
- ATP + CoA + Fatty acid (Iso-C17:0) <-> AMP + fa11coa, Iso-C17:0 CoA Isoheptadecanoyl-CoA + Diphosphate in the cytosol. fatty-acid--CoA ligase (ISO17) (EC 6.2.1.3), encoded by DDE_RS00800 or DDE_RS02520 or DDE_RS07855.
- Acetyl-ACP + H+ + Malonyl-[acyl-carrier protein] -> acyl carrier protein + Acetoacetyl-ACP + CO2 in the cytosol. beta-ketoacyl-ACP synthase (EC 2.3.1.41), encoded by (DDE_RS11205 or DDE_RS12260) and DDE_RS11190.
- Acetoacetyl-ACP + H+ + NADPH <-> (3R)-3-Hydroxyacyl-[acyl-carrier protein] + NADP+ in the cytosol. 3-oxoacyl-[acyl-carrier-protein] reductase (n-C4:0) (EC 1.1.1.100), encoded by DDE_RS11195.